2-deoxy-D-ribose 1-phosphate degradation in Gymnodraco acuticeps

Class: Carbohydrate degradation. Proteins placed by automatic annotation (unreviewed entries).

Sub-pathway: D-glyceraldehyde 3-phosphate and acetaldehyde from 2-deoxy-alpha-D-ribose 1-phosphate
Step 2 of 2: deoxyribose-phosphate aldolase (EC 4.1.2.4). Genes: dera (A0A6P8UNC8)
  2-deoxy-D-ribose 5-phosphate = D-glyceraldehyde 3-phosphate + acetaldehyde [RHEA:12821]
